Chromatin organisation > post-translational histone modification > PRC1 bifunctional histone ubiquitination and methylation reader complex > associated factors > regulatory protein (VAL)
Phyllostachys edulis, MapMan bin assignment (PLAZA 5.0)

Identifier: 12.3.6.2.3
Parent bin: Chromatin organisation > post-translational histone modification > PRC1 bifunctional histone ubiquitination and methylation reader complex > associated factors

Genes assigned to this bin (3):
- PH02Gene17980
- PH02Gene27084
- PH02Gene27619
